Organism: Carpinus fangiana
Source: MapMan bin assignment (PLAZA 5.0)

Asparagine (6):
Cfa002664, Cfa018054, Cfa026457, Cfa009835, Cfa022418, Cfa011720

Acids (55):
Cfa026079, Cfa022322, Cfa008527, Cfa008078, Cfa024647, Cfa005374, Cfa008493, Cfa020039, Cfa009439, Cfa006786, Cfa018598, Cfa003041, Cfa002972, Cfa006178, Cfa017910, Cfa004590, Cfa024823, Cfa003374, Cfa017690, Cfa006228, Cfa015032, Cfa014633, Cfa005173, Cfa023757, Cfa004592,
Cfa010011, Cfa003550, Cfa020343, Cfa017439, Cfa014896, Cfa024863, Cfa004427, Cfa004747, Cfa001704, Cfa004756, Cfa022940, Cfa010242, Cfa008461, Cfa020023, Cfa023258, Cfa007583, Cfa024397, Cfa018790, Cfa011043, Cfa026065, Cfa023231, Cfa017594, Cfa007168, Cfa026811, Cfa024620,
Cfa023448, Cfa000602, Cfa026732, Cfa020573, Cfa022318

MapMan bin: Amino acid metabolism > biosynthesis > aspartate family
Identifier: 4.1.2
Parent bin: Amino acid metabolism > biosynthesis
Child terms with annotated genes: Amino acid metabolism > biosynthesis > aspartate family > asparagine (6); Amino acid metabolism > biosynthesis > aspartate family > aspartate-derived amino acids (55)
